EMBL GEMs Legionella londiniensis ATCC 49505: Valine, leucine and isoleucine degradation
Organism: Legionella londiniensis ATCC 49505
5 reactions and 3 genes.
The model file names no subsystems; reactions are grouped by the subsystem or pathway that their identifiers have in BiGG, VMH, KEGG or MetaCyc, so a group may be only a fragment of its pathway.

- H2O + 2-Methylprop-2-enoyl-CoA -> (S)-3-Hydroxyisobutyryl-CoA in the cytosol. 3-hydroxyacyl-CoA dehydratase (3-hydroxyisobutyryl-CoA) (mitochondria) (EC 4.2.1.17), no gene assigned.
- H2O + Trans-2-Methylbut-2-enoyl-CoA <-> (S)-3-Hydroxy-2-methylbutyryl-CoA in the cytosol. 2 Methylprop 2 enoyl CoA  2 Methylbut 2 enoyl CoA (EC 4.2.1.17), no gene assigned.
- NAD+ + (S)-3-Hydroxy-2-methylbutyryl-CoA <-> H+ + NADH + 2-Methyl-3-acetoacetyl-CoA in the cytosol. 3 hydroxyacyl CoA dehydrogenase  2 Methylacetoacetyl CoA (EC 1.1.1.35), encoded by WP_058529343.1.
- CoA + 2-Methyl-3-acetoacetyl-CoA -> Acetyl-CoA + Propanoyl-CoA in the cytosol. 2-Methylacetyl-CoA thiolase (EC 2.3.1.9), encoded by WP_058529234.1 or WP_058529344.1.
- (S)-3-Methyl-2-oxopentanoate + CoA + NAD+ -> CO2 + NADH + 2-Methylbutanoyl-CoA in the cytosol. 2-oxoisovalerate dehydrogenase (acylating; 3-methyl-2-oxopentanoate) (EC 1.2.1.25), no gene assigned.

Genes: WP_058529343.1, WP_058529234.1, WP_058529344.1